Protoheme biosynthesis in Rhodobium orientis

Class: Porphyrin-containing compound metabolism. Proteins placed by automatic annotation (unreviewed entries).

Sub-pathway: protoheme from protoporphyrin-IX
Step 1 of 1: protoporphyrin ferrochelatase (EC 4.98.1.1); coproporphyrin ferrochelatase (EC 4.99.1.9). Genes: hemH (CH339_15840, A0A327JL18)
  heme b + 2 H(+) = protoporphyrin IX + Fe(2+) [RHEA:22584]
  Fe-coproporphyrin III + 2 H(+) = coproporphyrin III + Fe(2+) [RHEA:49572]
